Hematopoietic cell lineage - Nyctereutes procyonoides (raccoon dog)
KEGG pathway npo04640
Organism: Nyctereutes procyonoides (raccoon dog) (Eukaryotes > Animals > Mammals > Carnivora)
Derived from the reference map by orthology, which does not show that the pathway is active here.
Class: Organismal Systems > Immune system

Genes
* DNTT (129493844): DNA nucleotidylexotransferase isoform X1 [K00977; EC 2.7.7.31]
* CD38 (129510115): ADP-ribosyl cyclase/cyclic ADP-ribose hydrolase 1 [K01242; EC 3.2.2.6, 2.4.99.20]
* MME (129507127): neprilysin [K01389; EC 3.4.24.11]
* TNF (129512779): tumor necrosis factor [K03156]
* CD55 (129505928): complement decay-accelerating factor isoform X1 [K04006]
* CD59 (129494219): CD59 glycoprotein [K04008]
* 129505911: complement receptor type 1-like [K04012]
* IL1A (129510729): interleukin-1 alpha [K04383]
* IL1R1 (129511738): interleukin-1 receptor type 1 isoform X1 [K04386]
* IL1R2 (129511797): interleukin-1 receptor type 2 isoform X1 [K04387]
* CD14 (129513753): monocyte differentiation antigen CD14 [K04391]
* IL1B (129510730): interleukin-1 beta [K04519]
* 129495170: interleukin-3 [K04736]
* IL3RA (129517489): interleukin-3 receptor subunit alpha [K04737]
* IL6R (129508856): interleukin-6 receptor subunit alpha isoform X1 [K05055]
* IL11RA (129494787): interleukin-11 receptor subunit alpha isoform X1 [K05056]
* CSF3R (129520704): granulocyte colony-stimulating factor receptor isoform X1 [K05061]
* 129518409: granulocyte-macrophage colony-stimulating factor receptor subunit alpha-like isoform X1 [K05066]
* CSF2RA (129518893): granulocyte-macrophage colony-stimulating factor receptor subunit alpha isoform X1 [K05066]
* IL5RA (129521645): interleukin-5 receptor subunit alpha [K05067]
* IL2RA (129514118): interleukin-2 receptor subunit alpha [K05068]
* IL4R (129519937): interleukin-4 receptor subunit alpha isoform X1 [K05071]
* IL7R (129509638): interleukin-7 receptor subunit alpha [K05072]
* IL9R (129518160): LOW QUALITY PROTEIN: interleukin-9 receptor [K05073]
* 129519820: interleukin-9 receptor-like [K05073]
* EPOR (129521951): erythropoietin receptor [K05079]
* CSF1R (129509327): macrophage colony-stimulating factor 1 receptor isoform X1 [K05090; EC 2.7.10.1]
* 129505409: mast/stem cell growth factor receptor Kit-like isoform X1 [K05091; EC 2.7.10.1]
* 129517366: mast/stem cell growth factor receptor Kit-like [K05091; EC 2.7.10.1]
* KIT (129520654): mast/stem cell growth factor receptor Kit [K05091; EC 2.7.10.1]
* FLT3 (129504598): receptor-type tyrosine-protein kinase FLT3 [K05092; EC 2.7.10.1]
* IL6 (129502880): interleukin-6 [K05405]
* IL11 (129500728): interleukin 11 [K05417]
* CSF3 (129514444): granulocyte colony-stimulating factor [K05423]
* CSF2 (129495169): granulocyte-macrophage colony-stimulating factor [K05427]
* IL5 (129494863): interleukin 5 [K05428]
* IL4 (129494903): interleukin 4 [K05430]
* IL7 (129505389): interleukin 7 [K05431]
* EPO (129520279): erythropoietin [K05437]
* CSF1 (129519645): macrophage colony-stimulating factor 1 isoform X1 [K05453]
* FLT3LG (129500409): fms-related tyrosine kinase 3 ligand [K05454]
* KITLG (129516966): kit ligand isoform X1 [K05461]
* CD44 (129494205): LOW QUALITY PROTEIN: CD44 antigen [K06256]
* CD36 (129494196): platelet glycoprotein 4 [K06259]
* GP1BA (129497183): platelet glycoprotein Ib alpha chain [K06261]
* GP1BB (129508094): platelet glycoprotein Ib beta chain [K06262]
* GP9 (129522399): platelet glycoprotein IX [K06263]
* 129515089: T-cell surface glycoprotein CD1a-like isoform X1 [K06448]
* 129515126: T-cell surface glycoprotein CD1a-like [K06448]
* 129515243: T-cell surface glycoprotein CD1a-like [K06448]
* 129515244: T-cell surface glycoprotein CD1a-like isoform X1 [K06448]
* 129515269: T-cell surface glycoprotein CD1e, membrane-associated-like isoform X1 [K06448]
* 129515271: T-cell surface glycoprotein CD1c-like [K06448]
* 129515282: T-cell surface glycoprotein CD1a-like isoform X1 [K06448]
* 129515289: T-cell surface glycoprotein CD1b-like isoform X1 [K06448]
* 129515355: antigen-presenting glycoprotein CD1d-like [K06448]
* CD2 (129501399): T-cell surface antigen CD2 [K06449]
* 129497002: T-cell surface glycoprotein CD3 delta chain [K06450]
* 129497000: T-cell surface glycoprotein CD3 epsilon chain isoform X1 [K06451]
* 129497001: T-cell surface glycoprotein CD3 gamma chain [K06452]
* CD4 (129503501): T-cell surface glycoprotein CD4 [K06454]
* CD5 (129502173): T-cell surface glycoprotein CD5 [K06455]
* CD7 (129503089): T-cell antigen CD7 [K06457]
* CD8A (129510743): T-cell surface glycoprotein CD8 alpha chain [K06458]
* CD8B (129511011): T-cell surface glycoprotein CD8 beta chain [K06459]
* CD9 (129503357): CD9 antigen [K06460]
* ITGAM (129520249): integrin alpha-M [K06461]
* CD19 (129519054): B-lymphocyte antigen CD19 [K06465]
* MS4A1 (129504728): B-lymphocyte antigen CD20 [K06466]
* CD22 (129500408): B-cell receptor CD22 [K06467]
* FCER2 (129521962): low affinity immunoglobulin epsilon Fc receptor isoform X1 [K06468]
* CD24 (129513158): signal transducer CD24 [K06469]
* 129500593: myeloid cell surface antigen CD33-like isoform X1 [K06473]
* CD34 (129505839): hematopoietic progenitor cell antigen CD34 [K06474]
* CD37 (129500527): leukocyte antigen CD37 isoform X1 [K06475]
* ITGA2B (129517464): integrin alpha-IIb isoform X1 [K06476]
* ITGA1 (129509436): integrin alpha-1 [K06480]
* ITGA2 (129509463): integrin alpha-2 [K06481]
* ITGA3 (129508260): integrin alpha-3 isoform X1 [K06482]
* ITGA4 (129498932): integrin alpha-4 isoform X1 [K06483]
* ITGA5 (129517324): integrin alpha-5 [K06484]
* ITGA6 (129498507): integrin alpha-6 isoform X1 [K06485]
* ITGB3 (129515660): integrin beta-3 isoform X1 [K06493]
* FCGR1A (129501390): high affinity immunoglobulin gamma Fc receptor I isoform X1 [K06498]
* TFRC (129503856): transferrin receptor protein 1 [K06503]
* 129512314: HLA class II histocompatibility antigen, DO beta chain [K06752]
* 129512546: HLA class II histocompatibility antigen, DM alpha chain isoform X1 [K06752]
* 129512547: HLA class II histocompatibility antigen, DM beta chain [K06752]
* 129512797: HLA class II histocompatibility antigen, DO alpha chain [K06752]
* 129512799: LOW QUALITY PROTEIN: RLA class II histocompatibility antigen, DP alpha-1 chain [K06752]
* 129513026: DLA class II histocompatibility antigen, DR-1 beta chain [K06752]
* 129513027: HLA class II histocompatibility antigen, DQ beta 1 chain-like [K06752]
* 129513028: SLA class II histocompatibility antigen, DQ haplotype D alpha chain-like [K06752]
* 129513030: HLA class II histocompatibility antigen, DR alpha chain [K06752]
* THPO (129498714): thrombopoietin [K06854]
* ANPEP (129510424): aminopeptidase N [K11140; EC 3.4.11.2]
